Coenzyme A biosynthesis in Sodalis praecaptivus

Class: Cofactor biosynthesis. Proteins placed by automatic annotation (unreviewed entries).

Sub-pathway: CoA from (R)-pantothenate
Step 1 of 5: pantothenate kinase (EC 2.7.1.33). Genes: coaA (Sant_3935, W0I375)
  (R)-pantothenate + ATP = (R)-4'-phosphopantothenate + ADP + H(+) [RHEA:16373]
Step 3 of 5: phosphopantothenoylcysteine decarboxylase (EC 4.1.1.36); phosphopantothenate--cysteine ligase (CTP) (EC 6.3.2.5). Genes: dfp (Sant_4020, W0HYR4)
  N-[(R)-4-phosphopantothenoyl]-L-cysteine + H(+) = (R)-4'-phosphopantetheine + CO2 [RHEA:16793]
  (R)-4'-phosphopantothenate + L-cysteine + CTP = N-[(R)-4-phosphopantothenoyl]-L-cysteine + CMP + diphosphate + H(+) [RHEA:19397]
Step 4 of 5: pantetheine-phosphate adenylyltransferase (EC 2.7.7.3). Genes: coaD (Sant_4015, W0HYR1)
  (R)-4'-phosphopantetheine + ATP + H(+) = 3'-dephospho-CoA + diphosphate [RHEA:19801]
Step 5 of 5: dephospho-CoA kinase (EC 2.7.1.24). Genes: coaE (Sant_3340, W0I0K6)
  3'-dephospho-CoA + ATP = ADP + CoA + H(+) [RHEA:18245]
